Adenosylcobalamin biosynthesis in Rivibacter subsaxonicus

Class: Cofactor biosynthesis. Proteins placed by automatic annotation (unreviewed entries).

Other members. Genes: cobD (EV670_3083, A0A4Q7VH02)
